One carbon pool by folate in Azoarcus sp. KH32C
Subsystem of KBase model GCF_000349945.1, a genome-scale metabolic model of Azoarcus sp. KH32C. It holds 7 reactions and 10 genes.
The model file names no subsystems; reactions are grouped by the subsystem or pathway that their identifiers have in BiGG, VMH, KEGG or MetaCyc, so a group may be only a fragment of its pathway.

- NADP + 5-Methyltetrahydrofolate ⇌ NADPH + H+ + 5-10-Methylenetetrahydrofolate in the cytosol. 5-methyltetrahydrofolate:NADP+ oxidoreductase (EC 1.5.1.20), encoded by AZKH_RS23650 and AZKH_RS02685 and AZKH_RS23830. KEGG R01224.
- NADP + 5-10-Methylenetetrahydrofolate ⇌ NADPH + 5-10-Methenyltetrahydrofolate in the cytosol. 5,10-methylenetetrahydrofolate:NADP+ oxidoreductase (EC 1.5.1.5), encoded by AZKH_RS25795 and AZKH_RS07160 and AZKH_RS23540. KEGG R01220.
- H2O + 5-10-Methenyltetrahydrofolate ⇌ H+ + 10-Formyltetrahydrofolate in the cytosol. 5,10-Methenyltetrahydrofolate 5-hydrolase(decyclizing) (EC 3.5.4.9), encoded by AZKH_RS25795 and AZKH_RS07160 and AZKH_RS23540. KEGG R01655.
- NAD + 5-Methyltetrahydrofolate ⇌ NADH + H+ + 5-10-Methylenetetrahydrofolate in the cytosol. 5-methyltetrahydrofolate:NAD+ oxidoreductase (EC 1.5.1.20), encoded by AZKH_RS23650 and AZKH_RS02685 and AZKH_RS23830. KEGG R07168.
- ATP + 5-Formyltetrahydrofolate → ADP + Phosphate + 5-10-Methenyltetrahydrofolate in the cytosol. 5-Formyltetrahydrofolate cyclo-ligase (ADP-forming) (EC 6.3.3.2), encoded by AZKH_RS21470. KEGG R02301.
- NADP + Tetrahydrofolate ⇌ NADPH + H+ + Dihydrofolate in the cytosol. 5,6,7,8-Tetrahydrofolate:NADP+ oxidoreductase (EC 1.5.1.3), encoded by AZKH_RS21515 or (AZKH_RS16515 and AZKH_RS06375). KEGG R00939.
- NADP + Dihydrofolate ⇌ NADPH + H+ + Folate in the cytosol. Dihydrofolate:NADP+ oxidoreductase (EC 1.5.1.3), encoded by AZKH_RS21515 or (AZKH_RS16515 and AZKH_RS06375). KEGG R02236.

Genes: AZKH_RS23650, AZKH_RS02685, AZKH_RS23830, AZKH_RS25795, AZKH_RS07160, AZKH_RS23540, AZKH_RS21470, AZKH_RS21515, AZKH_RS16515, AZKH_RS06375